A KEGG organism pathway
Organism: Tenacibaculum polynesiense (Prokaryotes > Bacteria > Bacteroidota > Tenacibaculum)
Derived from the reference map by orthology, which does not show that the pathway is active here.
Only part of this genome's gene assignments is listed here.

## Reaction sequence 1
1. Phosphoenolpyruvate + CO2 => Oxaloacetate. Orthophosphate + Oxaloacetate <=> H2O + Phosphoenolpyruvate + CO2 (R00345, EC 4.1.1.31). Catalysed by phosphoenolpyruvate carboxylase: T19A14A_3260.
2. Oxaloacetate => (S)-Malate. (S)-Malate + NAD+ <=> Oxaloacetate + NADH + H+ (R00342, EC 1.1.1.37). Catalysed by malate dehydrogenase: mdh (T19A14A_3093).

## Reaction sequence 2 (genes listed for only part of it)
1. CO2 + D-Ribulose 1,5-bisphosphate => 3-Phospho-D-glycerate. Reaction R00024.
2. 3-Phospho-D-glycerate => 3-Phospho-D-glyceroyl phosphate. ATP + 3-Phospho-D-glycerate <=> ADP + 3-Phospho-D-glyceroyl phosphate (R01512, EC 2.7.2.3). Catalysed by phosphoglycerate kinase: pgk (T19A14A_3594).
3. 3-Phospho-D-glyceroyl phosphate => D-Glyceraldehyde 3-phosphate. D-Glyceraldehyde 3-phosphate + Orthophosphate + NAD+ <=> 3-Phospho-D-glyceroyl phosphate + NADH + H+ (R01061, EC 1.2.1.12). Catalysed by glyceraldehyde 3-phosphate dehydrogenase (phosphorylating): gapA (T19A14A_1248), gapA (T19A14A_1249), gap (T19A14A_2619).
4. D-Glyceraldehyde 3-phosphate <=> Glycerone phosphate (R01015, EC 5.3.1.1). Catalysed by triosephosphate isomerase (TIM): tpiA (T19A14A_3047).
5. D-Glyceraldehyde 3-phosphate + Glycerone phosphate => D-Fructose 1,6-bisphosphate. D-Fructose 1,6-bisphosphate <=> Glycerone phosphate + D-Glyceraldehyde 3-phosphate (R01068, EC 4.1.2.13). Catalysed by fructose-bisphosphate aldolase, class II: fbaA (T19A14A_0865).
6. D-Fructose 1,6-bisphosphate => D-Fructose 6-phosphate. D-Fructose 1,6-bisphosphate + H2O <=> D-Fructose 6-phosphate + Orthophosphate (R00762, EC 3.1.3.11). Catalysed by fructose-1,6-bisphosphatase I: fbp (T19A14A_0415).
7. D-Fructose 6-phosphate + D-Glyceraldehyde 3-phosphate => D-Erythrose 4-phosphate + D-Xylulose 5-phosphate. Reaction R01067.
8. D-Erythrose 4-phosphate + Glycerone phosphate => Sedoheptulose 1,7-bisphosphate. Sedoheptulose 1,7-bisphosphate <=> Glycerone phosphate + D-Erythrose 4-phosphate (R01829, EC 4.1.2.13). Catalysed by fructose-bisphosphate aldolase, class II: fbaA.
9. From the product of step 7: D-Erythrose 4-phosphate + D-Fructose 6-phosphate => Sedoheptulose 7-phosphate + D-Glyceraldehyde 3-phosphate. Sedoheptulose 7-phosphate + D-Glyceraldehyde 3-phosphate <=> D-Erythrose 4-phosphate + D-Fructose 6-phosphate (R08575, EC 2.2.1.2). Catalysed by transaldolase: tal (T19A14A_1098).
10. From the product of step 8: Sedoheptulose 1,7-bisphosphate => Sedoheptulose 7-phosphate. Reaction R01845.
11. Sedoheptulose 7-phosphate + D-Glyceraldehyde 3-phosphate => D-Ribose 5-phosphate + D-Xylulose 5-phosphate. Reaction R01641.
12. D-Ribose 5-phosphate <=> D-Ribulose 5-phosphate (R01056, EC 5.3.1.6). Catalysed by ribose 5-phosphate isomerase B: ywlF (T19A14A_0097).
13. From the product of step 11: D-Xylulose 5-phosphate => D-Ribulose 5-phosphate. Reaction R01529.
14. D-Ribulose 5-phosphate => D-Ribulose 1,5-bisphosphate. Reaction R01523.

## Further reactions
  Oxaloacetate => Phosphoenolpyruvate. ATP + Oxaloacetate <=> ADP + Phosphoenolpyruvate + CO2 (R00341, EC 4.1.1.49). Catalysed by phosphoenolpyruvate carboxykinase (ATP): pckA (T19A14A_0809).

This pathway is Carbon fixation in photosynthetic organisms - Tenacibaculum polynesiense.
KEGG pathway tpoy00710
Class: Metabolism > Energy metabolism

## Modules complete in this genome
  CAM (Crassulacean acid metabolism), dark (M00168)
